Gut microbiome atlas model msp_1541: Propanoate metabolism
Organism: unclassified Lachnospiraceae (metagenomic species pangenome msp_1541)
9 reactions.
The model file names no subsystems; reactions are grouped by the subsystem or pathway that their identifiers have in BiGG, VMH, KEGG or MetaCyc, so a group may be only a fragment of its pathway.

1. Malonyl-CoA:pyruvate carboxyltransferase, EC 2.1.3.1
   Pyruvate + Malonyl-CoA <=> Acetyl-CoA + Oxaloacetate  (cytosol)

2. Glycerone-phosphate phospho-lyase, EC 4.2.3.3
   Glycerone-phosphate => Phosphate + H+ + 2-Oxopropanal  (cytosol)

3. Propane-1,2-diol:NAD+ oxidoreductase, EC 1.1.1.77
   NADH + H+ + L-Lactaldehyde => NAD + 1,2-Propanediol  (cytosol)

4. Propane-1,2-diol hydro-lyase, EC 4.2.1.28
   1,2-Propanediol => H2O + Propanal  (cytosol)

5. Acetyl-CoA:formate C-acetyltransferase, EC 2.3.1.54
   CoA + 2-Oxobutyrate => Formate + Propionyl-CoA  (cytosol)

6. acetyl-CoA:phosphate acetyltransferase, EC 2.3.1.8
   Phosphate + H+ + Propionyl-CoA <=> CoA + Propionyl phosphate  (cytosol)

7. ATP:acetate phosphotransferase, EC 2.7.2.1, 2.7.2.15
   ADP + Propionyl phosphate => ATP + H+ + Propionate  (cytosol)

8. Propanoyl-CoA:(acceptor) 2,3-oxidoreductase, EC 1.3.99.3
   Propionyl-CoA + Electron-transferring flavoprotein <=> Acrylyl-CoA + Reduced electron-transferring flavoprotein  (cytosol)

9. 2-oxobutanoate:ferredoxin 2-oxidoreductase (CoA-propanoylating), EC 1.2.7.1, 1.2.7.2
   CoA + 2-Oxobutyrate + 2 Oxidizedferredoxin <=> CO2 + 2 H+ + Propionyl-CoA + 2 Reducedferredoxin  (cytosol)